Organism: Alkaliflexus Ai-910, genome GCF_023674465.1 (Bacteroidota); 6 of 16 orthologous groups of one pathway present.

- RpoA, DNA-directed RNA polymerase, alpha subunit/40 kD subunit (COG0202): M9189_RS02805 (WP_250724425.1, 330 aa)
- RpoB, DNA-directed RNA polymerase, beta subunit/140 kD subunit (COG0085): M9189_RS08845 (WP_250722455.1, 1269 aa)
- RpoC, DNA-directed RNA polymerase, beta' subunit/160 kD subunit (COG0086): M9189_RS08840 (WP_250722453.1, 1425 aa)
- RpoD, DNA-directed RNA polymerase, sigma subunit (sigma70/sigma32) (COG0568): M9189_RS06475 (WP_250725522.1, 286 aa), M9189_RS09275 (WP_250722621.1, 288 aa)
- RpoE, DNA-directed RNA polymerase specialized sigma subunit, sigma24 family (COG1595): M9189_RS02880 (WP_250724439.1, 198 aa), M9189_RS04165 (WP_256469259.1, 150 aa), M9189_RS04440 (WP_250724930.1, 172 aa), M9189_RS04695 (WP_250725021.1, 188 aa), M9189_RS06775 (WP_250721930.1, 198 aa), M9189_RS07330 (WP_250722036.1, 184 aa), M9189_RS08965 (WP_250722492.1, 178 aa), M9189_RS10190 (WP_250722936.1, 198 aa), M9189_RS10795 (WP_250723155.1, 201 aa), M9189_RS12880 (WP_250723826.1, 161 aa)
- RpoN, DNA-directed RNA polymerase specialized sigma subunit, sigma54 homolog (COG1508): M9189_RS00890 (WP_250724025.1, 488 aa)
Not found in this genome: RpoE (COG3343), RpoEps (COG5503), RpoF (COG1460), RpoZ (COG1758), FliA (COG1191), RPB5 (COG2012), RPB7 (COG1095), RPB9 (COG1594), RPB11 (COG1761), RPC10 (COG1996)

Pathway or system: RNA polymerase.
